Clusters of the STRING functional association network
Organism: Trifolium pratense

Golgi transport complex: L195_g054027, L195_g027475, L195_g042524, L195_g016361, L195_g000955, L195_g003077, L195_g003832, L195_g006059, L195_g006271, L195_g007766, L195_g010102, L195_g010453, L195_g010948
Golgi transport complex: L195_g016361, L195_g000955, L195_g003077, L195_g003832, L195_g007766
Mixed, incl. COG complex component, COG2, and Conserved oligomeric Golgi complex subunit 6: L195_g054027, L195_g006059, L195_g006271, L195_g010102, L195_g010453
GARP complex: L195_g032472, L195_g042534, L195_g000462, L195_g000576, L195_g000997, L195_g003057, L195_g003693, L195_g005373, L195_g007450, L195_g008093
GARP complex: L195_g042534, L195_g000576, L195_g003057, L195_g003693, L195_g005373
Mixed, incl. Reduced growth phenotype protein 1, and Guanyl-nucleotide exchange factor complex: L195_g055511, L195_g032006, L195_g025278, L195_g001360, L195_g008289, L195_g010496
Butyrate Response Factor 1 (BRF1) binds and destabilizes mRNA: L195_g050999, L195_g043133, L195_g015098, L195_g021623, L195_g021833, L195_g026590, L195_g001918, L195_g004268, L195_g008145, L195_g009387
Small GTPase, and Prenylation: L195_g049011, L195_g058024, L195_g049820, L195_g050268, L195_g051945, L195_g052730, L195_g030928, L195_g031802, L195_g032698, L195_g034410, L195_g035640, L195_g036117, L195_g043395, L195_g046448, L195_g017381, L195_g018577, L195_g022652, L195_g023775, L195_g023818, L195_g024191, L195_g025227, L195_g026813, L195_g001536, L195_g001861, L195_g001947, L195_g002612, L195_g002741, L195_g002856, L195_g003794, L195_g004075, L195_g004073, L195_g006873, L195_g007317, L195_g007951, L195_g008309, L195_g008611, L195_g011275, L195_g012525, L195_g013201, L195_g013443, L195_g014349
RAB geranylgeranylation: L195_g049011, L195_g058024, L195_g049820, L195_g050268, L195_g051945, L195_g052730, L195_g031802, L195_g032698, L195_g034410, L195_g035640, L195_g043395, L195_g017381, L195_g018577, L195_g022652, L195_g023775, L195_g023818, L195_g024191, L195_g025227, L195_g026813, L195_g001536, L195_g001861, L195_g001947, L195_g002612, L195_g002856, L195_g003794, L195_g004075, L195_g004073, L195_g006873, L195_g007317, L195_g007951, L195_g008309, L195_g008611, L195_g012525, L195_g013443, L195_g014349
RAB geranylgeranylation: L195_g049011, L195_g058024, L195_g050268, L195_g051945, L195_g031802, L195_g032698, L195_g034410, L195_g035640, L195_g043395, L195_g017381, L195_g022652, L195_g023775, L195_g023818, L195_g024191, L195_g025227, L195_g001536, L195_g001861, L195_g001947, L195_g002612, L195_g002856, L195_g003794, L195_g004073, L195_g006873, L195_g007317, L195_g007951, L195_g008309, L195_g008611, L195_g012525, L195_g013443, L195_g014349
Mixed, incl. Prenylation, and Rab GDP-dissociation inhibitor activity: L195_g049011, L195_g058024, L195_g050268, L195_g051945, L195_g031802, L195_g032698, L195_g043395, L195_g017381, L195_g022652, L195_g023775, L195_g023818, L195_g024191, L195_g001536, L195_g001861, L195_g001947, L195_g002856, L195_g003794, L195_g004073, L195_g006873, L195_g007317, L195_g007951, L195_g008309, L195_g012525, L195_g013443, L195_g014349
Mixed, incl. Prenylation, and Rab GDP-dissociation inhibitor activity: L195_g049011, L195_g058024, L195_g051945, L195_g032698, L195_g017381, L195_g022652, L195_g023775, L195_g023818, L195_g024191, L195_g001536, L195_g001861, L195_g001947, L195_g002856, L195_g003794, L195_g006873, L195_g007317, L195_g007951, L195_g012525, L195_g013443, L195_g014349
Mixed, incl. Prenylation, and Cytoplasmic side of endosome membrane: L195_g049011, L195_g058024, L195_g051945, L195_g032698, L195_g017381, L195_g023818, L195_g024191, L195_g001536, L195_g003794, L195_g006873, L195_g007317, L195_g007951, L195_g012525, L195_g013443
Rab geranylgeranyltransferase activity, and GDP dissociation inhibitor: L195_g049011, L195_g051945, L195_g001536, L195_g003794, L195_g012525, L195_g013443
Mixed, incl. Rab GDI protein, and Cytoplasmic side of endosome membrane: L195_g058024, L195_g017381, L195_g023818, L195_g006873, L195_g007317, L195_g007951
Exosome complex component Csl4, and U1 snRNA 3-end processing: L195_g043133, L195_g021833, L195_g004268, L195_g008145, L195_g009387
VPS9 domain, and Domain in Tre-2, BUB2p, and Cdc16p. Probable Rab-GAPs.: L195_g036117, L195_g046448, L195_g002741, L195_g011275, L195_g013201
HOPS complex, and Vacuolar fusion protein Mon1: L195_g049233, L195_g059797, L195_g060614, L195_g052457, L195_g044568, L195_g061539, L195_g054982, L195_g055377, L195_g055690, L195_g055939, L195_g056767, L195_g036769, L195_g044461, L195_g045839, L195_g014937, L195_g015096, L195_g019984, L195_g021317, L195_g022262, L195_g022992, L195_g023078, L195_g025336, L195_g026310, L195_g026549, L195_g026885, L195_g001019, L195_g001570, L195_g001700, L195_g002389, L195_g002555, L195_g003745, L195_g004586, L195_g005415, L195_g007104, L195_g014210, L195_g014698
HOPS complex, and Vacuolar fusion protein Ccz1: L195_g049233, L195_g059797, L195_g060614, L195_g052457, L195_g044568, L195_g054982, L195_g055377, L195_g055690, L195_g055939, L195_g056767, L195_g036769, L195_g044461, L195_g045839, L195_g019984, L195_g022262, L195_g022992, L195_g025336, L195_g026310, L195_g026549, L195_g001019, L195_g001570, L195_g001700, L195_g002389, L195_g002555, L195_g003745, L195_g004586, L195_g005415, L195_g007104, L195_g014210, L195_g014698
HOPS complex, and Vacuolar fusion protein Ccz1: L195_g049233, L195_g052457, L195_g044568, L195_g054982, L195_g055377, L195_g055690, L195_g056767, L195_g036769, L195_g044461, L195_g045839, L195_g019984, L195_g022992, L195_g025336, L195_g026549, L195_g001019, L195_g001570, L195_g002389, L195_g002555, L195_g003745, L195_g004586, L195_g005415, L195_g014210, L195_g014698
Mixed, incl. HOPS complex, and Vacuolar fusion protein Ccz1: L195_g049233, L195_g052457, L195_g054982, L195_g055690, L195_g056767, L195_g036769, L195_g022992, L195_g025336, L195_g001019, L195_g002389, L195_g003745, L195_g004586, L195_g005415, L195_g014210, L195_g014698
CORVET complex, and Vacuolar protein sorting-associated protein Vps41/Vps8: L195_g049233, L195_g052457, L195_g022992, L195_g025336, L195_g001019, L195_g002389, L195_g003745, L195_g004586, L195_g014210, L195_g014698
HOPS complex: L195_g049233, L195_g022992, L195_g002389, L195_g003745, L195_g014210
FUZ/MON1/HPS1, second Longin domain, and Vacuolar fusion protein Ccz1: L195_g014937, L195_g015096, L195_g021317, L195_g023078, L195_g026885
Mixed, incl. Rab3GAP catalytic subunit, and Rab3GAP regulatory subunit: L195_g050143, L195_g064642, L195_g057594, L195_g027082, L195_g038515, L195_g046229, L195_g016248, L195_g017905, L195_g021578, L195_g001029, L195_g001026, L195_g006393, L195_g008612, L195_g010000
Mixed, incl. Rab3GAP regulatory subunit, and Rab3GAP catalytic subunit: L195_g050143, L195_g064642, L195_g057594, L195_g046229, L195_g021578, L195_g001029, L195_g001026, L195_g008612
Exocyst: L195_g047931, L195_g027562, L195_g027986, L195_g028029, L195_g028199, L195_g028245, L195_g029810, L195_g030309, L195_g031392, L195_g033445, L195_g035142, L195_g035879, L195_g037228, L195_g041656, L195_g045113, L195_g046618, L195_g015496, L195_g015697, L195_g015702, L195_g016897, L195_g011690, L195_g019569, L195_g020819, L195_g021251, L195_g023182, L195_g024141, L195_g025683, L195_g026859, L195_g000157, L195_g000206, L195_g000158, L195_g000205, L195_g001650, L195_g001913, L195_g002895, L195_g003636, L195_g004144, L195_g004296, L195_g005102, L195_g005506, L195_g006114, L195_g006121, L195_g006715, L195_g006731, L195_g006807, L195_g007021, L195_g007218, L195_g007346, L195_g007581, L195_g007580, L195_g007837, L195_g008237, L195_g010555, L195_g011343, L195_g011417, L195_g011691, L195_g011808, L195_g012271, L195_g014036, L195_g014402
Exocyst: L195_g047931, L195_g027562, L195_g027986, L195_g028029, L195_g028199, L195_g029810, L195_g033445, L195_g035879, L195_g037228, L195_g041656, L195_g045113, L195_g046618, L195_g015496, L195_g015697, L195_g015702, L195_g016897, L195_g011690, L195_g019569, L195_g020819, L195_g021251, L195_g023182, L195_g024141, L195_g025683, L195_g026859, L195_g000157, L195_g000206, L195_g000158, L195_g000205, L195_g001650, L195_g001913, L195_g002895, L195_g003636, L195_g004144, L195_g004296, L195_g005102, L195_g005506, L195_g006114, L195_g006121, L195_g006715, L195_g006731, L195_g006807, L195_g007021, L195_g007218, L195_g007346, L195_g007581, L195_g007580, L195_g007837, L195_g008237, L195_g010555, L195_g011343, L195_g011417, L195_g011691, L195_g011808, L195_g012271, L195_g014036
Exosome complex RNA-binding protein 1/RRP40/RRP4, and U1 snRNA 3-end processing: L195_g043533, L195_g021472, L195_g021687, L195_g000600, L195_g005192
Exocyst: L195_g027562, L195_g027986, L195_g028029, L195_g028199, L195_g029810, L195_g033445, L195_g035879, L195_g037228, L195_g041656, L195_g045113, L195_g015496, L195_g015702, L195_g016897, L195_g011690, L195_g019569, L195_g020819, L195_g021251, L195_g023182, L195_g024141, L195_g025683, L195_g026859, L195_g000157, L195_g000206, L195_g000158, L195_g000205, L195_g001650, L195_g001913, L195_g002895, L195_g003636, L195_g004144, L195_g004296, L195_g005102, L195_g005506, L195_g006114, L195_g006121, L195_g006715, L195_g006807, L195_g007218, L195_g007346, L195_g007581, L195_g007580, L195_g007837, L195_g008237, L195_g010555, L195_g011343, L195_g011417, L195_g011691, L195_g011808, L195_g012271, L195_g014036
Exocyst: L195_g027562, L195_g028029, L195_g028199, L195_g033445, L195_g035879, L195_g037228, L195_g041656, L195_g045113, L195_g015496, L195_g015702, L195_g016897, L195_g011690, L195_g019569, L195_g020819, L195_g021251, L195_g023182, L195_g024141, L195_g025683, L195_g026859, L195_g000157, L195_g000206, L195_g000158, L195_g000205, L195_g001650, L195_g001913, L195_g002895, L195_g003636, L195_g004144, L195_g004296, L195_g005102, L195_g005506, L195_g006114, L195_g006715, L195_g006807, L195_g007218, L195_g007346, L195_g007580, L195_g007837, L195_g008237, L195_g010555, L195_g011343, L195_g011417, L195_g011808, L195_g012271, L195_g014036
Exocyst: L195_g027562, L195_g028029, L195_g028199, L195_g035879, L195_g037228, L195_g041656, L195_g045113, L195_g015496, L195_g015702, L195_g016897, L195_g019569, L195_g020819, L195_g021251, L195_g023182, L195_g025683, L195_g026859, L195_g000157, L195_g000206, L195_g000158, L195_g000205, L195_g001650, L195_g001913, L195_g002895, L195_g003636, L195_g004144, L195_g004296, L195_g005102, L195_g005506, L195_g006114, L195_g006715, L195_g006807, L195_g007218, L195_g007837, L195_g008237, L195_g010555, L195_g011343, L195_g011417, L195_g011808, L195_g012271, L195_g014036
Golgi to plasma membrane transport, and Exocyst localization: L195_g027562, L195_g028029, L195_g028199, L195_g035879, L195_g037228, L195_g041656, L195_g045113, L195_g015496, L195_g015702, L195_g016897, L195_g020819, L195_g021251, L195_g023182, L195_g025683, L195_g026859, L195_g000157, L195_g000206, L195_g000158, L195_g000205, L195_g001913, L195_g003636, L195_g004144, L195_g004296, L195_g005102, L195_g005506, L195_g006114, L195_g006715, L195_g006807, L195_g007837, L195_g008237, L195_g011343, L195_g011417, L195_g011808, L195_g012271, L195_g014036
Golgi to plasma membrane transport, and Exocyst localization: L195_g027562, L195_g028029, L195_g028199, L195_g035879, L195_g037228, L195_g041656, L195_g045113, L195_g015496, L195_g015702, L195_g021251, L195_g023182, L195_g025683, L195_g026859, L195_g000157, L195_g000206, L195_g000158, L195_g000205, L195_g001913, L195_g004144, L195_g004296, L195_g005506, L195_g006114, L195_g006715, L195_g006807, L195_g007837, L195_g008237, L195_g011417, L195_g011808, L195_g012271, L195_g014036
VxPx cargo-targeting to cilium, and Exocyst localization: L195_g027562, L195_g028199, L195_g035879, L195_g045113, L195_g015496, L195_g021251, L195_g023182, L195_g025683, L195_g026859, L195_g000157, L195_g000206, L195_g000158, L195_g000205, L195_g001913, L195_g004144, L195_g005506, L195_g006114, L195_g006715, L195_g006807, L195_g007837, L195_g008237, L195_g011808, L195_g012271
VxPx cargo-targeting to cilium, and Exocyst localization: L195_g028199, L195_g035879, L195_g045113, L195_g015496, L195_g000157, L195_g000206, L195_g000158, L195_g004144, L195_g006114, L195_g006807, L195_g011808, L195_g012271
VxPx cargo-targeting to cilium: L195_g000157, L195_g000206, L195_g004144, L195_g006807, L195_g012271
Vesicle tethering involved in exocytosis, and Exocyst complex component Sec6: L195_g035879, L195_g015496, L195_g000158, L195_g006114, L195_g011808
VxPx cargo-targeting to cilium, and Exocyst component 84 C-terminal: L195_g027562, L195_g021251, L195_g023182, L195_g025683, L195_g026859, L195_g000205, L195_g001913, L195_g005506, L195_g006715, L195_g007837, L195_g008237
VxPx cargo-targeting to cilium: L195_g025683, L195_g000205, L195_g005506, L195_g006715, L195_g008237
